S-adenosyl-L-methionine biosynthesis in Nocardioides marmotae

Class: Amino-acid biosynthesis. Proteins placed by automatic annotation (unreviewed entries).

Sub-pathway: S-adenosyl-L-methionine from L-methionine
Step 1 of 1: methionine adenosyltransferase (EC 2.5.1.6). Genes: metK (GGQ22_20155, A0A6I3JGG6)
  L-methionine + ATP + H2O = S-adenosyl-L-methionine + phosphate + diphosphate [RHEA:21080]
